L-alanine degradation via transaminase pathway in Micromonas pusilla CCMP1545

Class: Amino-acid degradation. Proteins placed by automatic annotation (unreviewed entries).

Sub-pathway: pyruvate from L-alanine
Step 1 of 1: glycine transaminase (EC 2.6.1.4); alanine--glyoxylate transaminase (EC 2.6.1.44). Genes: MICPUCDRAFT_46391 (C1MIX0)
  glycine + 2-oxoglutarate = glyoxylate + L-glutamate [RHEA:14089]
  glyoxylate + L-alanine = glycine + pyruvate [RHEA:24248]
